Organism: Rattus norvegicus (translated from human by orthology)

Regulation collected from pathway and interaction resources:
- Phosphorylation at Tyr609 by A6JS76 [HPRD, KEA, PhosphoSite, RLIMS-P, SIGNOR, phosphoELM; PMID 9674711]

Target: XP+221311
Identifier: XP_221311